Sst
Organism: Mus musculus (translated from human by orthology)
Modification: phosphorylation
Evidence: text mining, prediction, high-throughput screens or automatic expansion of pathway diagrams; not curated as such by hand; the effect may be indirect
Protein name: Somatostatin

Proteins and sites reported downstream:
1. Dpysl2: Ser522 [REACH; PMID 33401710]
2. Mapt: Ser554 [REACH, Sparser; PMID 18438934]